Target: Mycl
Organism: Mus musculus (translated from human by orthology)
Evidence: text mining, prediction, high-throughput screens or automatic expansion of pathway diagrams; not curated as such by hand
Identifier: P10166
Protein name: Protein L-Myc

Text-mined or predicted regulation:
1. Gli1 (Transcription activator GLI1) induces transcription of Mycl [TFactS, DoRothEA confidence D; PMID 18924150]
2. Myf5 (Myogenic factor 5) induces transcription of Mycl [GEREDB; PMID 16275751]
3. Myod1 (Myoblast determination protein 1) induces transcription of Mycl [GEREDB; PMID 16275751]
4. Transcription factors without a cited paper, each regulates transcription of Mycl: Cebpa [ARACNe-GTEx, PAZAR, DoRothEA confidence D]; Ctcf, Fos, Sox2, Stat1, Tfap2c [PAZAR, DoRothEA confidence D]; Nr1h3 [ReMap, DoRothEA confidence D]